Organism: Meridianimarinicoccus roseus. Proteins placed by automatic annotation (unreviewed entries).

Sub-pathway: heme O from protoheme
Step 1 of 1: heme o synthase (EC 2.5.1.141). Genes: ctaB (DKT77_19755, A0A2V2LBZ0)
  heme b + (2E,6E)-farnesyl diphosphate + H2O = Fe(II)-heme o + diphosphate [RHEA:28070]

Pathway: heme O biosynthesis (porphyrin-containing compound metabolism) in Meridianimarinicoccus roseus.
